16S rRNA modification in Orientia tsutsugamushi Ikeda

Genome GCF_000010205.1 (Alphaproteobacteria); 8 of 16 orthologous groups present.

- RsmA, 16S rRNA A1518 and A1519 N6-dimethyltransferase RsmA/KsgA/DIM1 (COG0030; EC 2.1.1.182): OTT_RS00140 (WP_012460751.1, 273 aa)
  adenosine(1518)/adenosine(1519) in 16S rRNA + 4 S-adenosyl-L-methionine = N(6)-dimethyladenosine(1518)/N(6)-dimethyladenosine(1519) in 16S rRNA + 4 S-adenosyl-L-homocysteine + 4 H(+)
- RsmD, 16S rRNA G966 N2-methylase RsmD (COG0742; EC 2.1.1.171): OTT_RS00345 (WP_012460793.1, 189 aa)
  guanosine(966) in 16S rRNA + S-adenosyl-L-methionine = N(2)-methylguanosine(966) in 16S rRNA + S-adenosyl-L-homocysteine + H(+)
- RsmE, 16S rRNA U1498 N3-methylase RsmE (COG1385; EC 2.1.1.193): OTT_RS06920 (WP_012461927.1, 263 aa)
  uridine(1498) in 16S rRNA + S-adenosyl-L-methionine = N(3)-methyluridine(1498) in 16S rRNA + S-adenosyl-L-homocysteine + H(+)
- RsmG, 16S rRNA G527 N7-methylase RsmG (COG0357; EC 2.1.1.170): OTT_RS02020 (WP_012461100.1, 198 aa)
  guanosine(527) in 16S rRNA + S-adenosyl-L-methionine = N(7)-methylguanosine(527) in 16S rRNA + S-adenosyl-L-homocysteine
- RmsH, 16S rRNA C1402 N4-methylase RsmH (COG0275; EC 2.1.1.199): OTT_RS09080 (WP_012462284.1, 312 aa)
  cytidine(1402) in 16S rRNA + S-adenosyl-L-methionine = N(4)-methylcytidine(1402) in 16S rRNA + S-adenosyl-L-homocysteine + H(+)
- RsmI, 16S rRNA C1402 (ribose-2'-O) methylase RsmI (COG0313; EC 2.1.1.198): OTT_RS02035 (WP_012461102.1, 285 aa)
  cytidine(1402) in 16S rRNA + S-adenosyl-L-methionine = 2'-O-methylcytidine(1402) in 16S rRNA + S-adenosyl-L-homocysteine + H(+)
- RimM, 16S rRNA maturation factor RimM (COG0806): OTT_RS06410 (WP_012461833.1, 164 aa)
- YbeY, 16S rRNA maturation RNase YbeY (COG0319): OTT_RS05260 (WP_012461640.1, 167 aa)
Not found in this genome: RsmB (COG0144), RsmC (COG2813), RsuA (COG1187), IMP4 (COG2136), Nop10 (COG2260), Tsr3 (COG2042), GAR1 (COG3277), RlmE (COG0293)
